Organism: Zea mays Tzi8
Source: MaizeGDB_E2P2_Tzi8 E2P2 pathway table (computationally predicted pathway/genome database)

Steps:
1. S-adenosyl-L-methionine + salicylate => methylsalicylate + S-adenosyl-L-homocysteine (EC 2.1.1.274)
   enzyme: salicylate carboxymethyltransferase, encoded by Zm00042ab125910, Zm00042ab160750

Genes (2): Zm00042ab125910, Zm00042ab160750

The pathway described above is: methylsalicylate biosynthesis

Identifier: PWY18C3-22
Pathway class: Salicylate Biosynthesis
Linked pathways: methylsalicylate -> methylsalicylate degradation -> phenylpropanoid volatiles glycoconjugation (tomato); salicylate -> salicylate biosynthesis II
Expected taxonomic range: Magnoliopsida
Expected taxonomic range: Magnoliopsida
References: PMID 9881368, 24692651, 23955880, 26197563, 16222805, 11960742, 20462477, 23383981, 12921438, 8880210, 17810266, 15283665, 17904410, 17916738, 17916698, 19131332, 21311035, 20070566, 20059742

Summary (from the reference record of this pathway):
The organic volatile methylsalicylate is one of the more than 400 identified volatile organic compounds (VOCs) in plants detected so far [PMID 9881368] which play important roles in defining taste and aroma in fruits such as tomato [PMID 24692651]. But VOCs also represent compounds involved in plant defense through luring predators to plants preyed on by pests [PMID 23955880, 26197563, 16222805] and reproductive biology by attracting pollinators [PMID 11960742, 20462477, 23383981, 12921438]. Although hundreds of VOCs have been found in tomato, methylsalicylate belongs to the few aroma and flavor forming volatile compounds which are above the range of olfactory threshold perceivable by humans. Methylsalicylate is the principal compound (98%) found in essential oil of the perennial plant wintergreen (Gaultheria procumbens) and has been frequently used as food and medicinal additive claimed to have contributed to a drop in cardiovascular mortality in the United States. On the other side, methylsalicylate has also been under investigation because of potential poisoning effects on humans [PMID 8880210]. The catalyzing enzyme, i.e. salicylate 1-O-methyltransferase has been first characterized from Clarkia breweri which is also a member of a new methyltransferase family referred to as SABATH. Salicylate is known as an hormone that is involved in systemic disease resistant in plants, also referred to as systemic acquired resistance (SAR) [PMID 17810266, 15283665, 17904410] but growing evidence points to methylsalicylate as the transmitted signal [PMID 17916738, 17916698, 19131332, 21311035]. However, in order to initiate SAR methylsalicylate must be converted back to salicylate at the target location because in many cases O-methylester of plant hormones have been shown to be ineffective (see methylsalicylate degradation). In tomato, a cDNA encoding a salicylate O-methyltransferase (SAMT1) has been identified, cloned and expressed in E. coli and subsequently subjected to biochemical assays to determine catalytic properties of the enzyme [PMID 20070566]. It could be demonstrated that the SAMT1 encoded protein was very specific for salicylate forming methylsalicylate, hence acting as a salicylate 1-O-methyltransferase. This finding was confirmed by in vivo experiments with sense and antisense transgenic plants either producing significantly more methylsalicylate than control plants or significantly less of the methylsalicylate product [PMID 20070566]. In addition, silencing SAMT1 resulted in a higher infection rate by spider mites (Tetranychus urticae) in tomato because this plant pest became virtually undetectable for their predators. The switching-off of SAMT1 also made tomato plants more prone towards the root fungus Fusarium oxysporum indicating that SAMT1 and its encoded enzyme is able to interfere with direct and indirect plant defense reactions [PMID 20059742].
